A KEGG organism pathway
Organism: Haemophilus parahaemolyticus (Prokaryotes > Bacteria > other Gammaproteobacteria > Haemophilus)
Projected from a reference pathway through KEGG orthologs, so not all of it need apply to this organism.

## Reaction sequence 1
1) L-Aspartate => 4-Phospho-L-aspartate. ATP + L-Aspartate <=> ADP + 4-Phospho-L-aspartate (R00480, EC 2.7.2.4). Catalysed by aspartate kinase: lysC (E5Q53_01020); bifunctional aspartokinase / homoserine dehydrogenase 1: thrA (E5Q53_07975).
2) 4-Phospho-L-aspartate => L-Aspartate 4-semialdehyde. L-Aspartate 4-semialdehyde + Orthophosphate + NADP+ <=> 4-Phospho-L-aspartate + NADPH + H+ (R02291, EC 1.2.1.11). Catalysed by aspartate-semialdehyde dehydrogenase: asd (E5Q53_07530).
3) L-Aspartate 4-semialdehyde <=> L-Homoserine. L-Homoserine + NAD+ <=> L-Aspartate 4-semialdehyde + NADH + H+ (R01773, EC 1.1.1.3). Catalysed by bifunctional aspartokinase / homoserine dehydrogenase 1: thrA. Alternatively: L-Homoserine + NADP+ <=> L-Aspartate 4-semialdehyde + NADPH + H+ (R01775, EC 1.1.1.3). Catalysed by bifunctional aspartokinase / homoserine dehydrogenase 1: thrA.
4) L-Homoserine => O-Phospho-L-homoserine. ATP + L-Homoserine <=> ADP + O-Phospho-L-homoserine (R01771, EC 2.7.1.39). Catalysed by homoserine kinase: thrB (E5Q53_07980).
5) O-Phospho-L-homoserine => L-Threonine. O-Phospho-L-homoserine + H2O <=> L-Threonine + Orthophosphate (R01466, EC 4.2.3.1). Catalysed by threonine synthase: thrC (E5Q53_07085).

## Reaction sequence 2
1) 3-Phospho-D-glycerate <=> 3-Phosphonooxypyruvate. 3-Phospho-D-glycerate + NAD+ <=> 3-Phosphonooxypyruvate + NADH + H+ (R01513, EC 1.1.1.95). Catalysed by D-3-phosphoglycerate dehydrogenase / 2-oxoglutarate reductase: serA (E5Q53_04345).
2) 3-Phosphonooxypyruvate <=> O-Phospho-L-serine. O-Phospho-L-serine + 2-Oxoglutarate <=> 3-Phosphonooxypyruvate + L-Glutamate (R04173, EC 2.6.1.52). Catalysed by phosphoserine aminotransferase: serC (E5Q53_01935).
3) O-Phospho-L-serine => L-Serine. O-Phospho-L-serine + H2O <=> L-Serine + Orthophosphate (R00582, EC 3.1.3.3). Catalysed by phosphoserine phosphatase: serB (E5Q53_08150).

## Further reactions
* L-Aspartate 4-semialdehyde => L-2,4-Diaminobutanoate. L-Glutamate + L-Aspartate 4-semialdehyde <=> 2-Oxoglutarate + L-2,4-Diaminobutanoate (R06977, EC 2.6.1.76). Catalysed by diaminobutyrate-2-oxoglutarate transaminase: E5Q53_06940.
* Glycine <=> L-Serine. 5,10-Methylenetetrahydrofolate + Glycine + H2O <=> Tetrahydrofolate + L-Serine (R00945, EC 2.1.2.1). Catalysed by glycine hydroxymethyltransferase: E5Q53_08235.
* L-Serine => Pyruvate. L-Serine <=> Pyruvate + Ammonia (R00220, EC 4.3.1.17, 4.3.1.19). Catalysed by L-serine dehydratase: E5Q53_02150; threonine dehydratase: ilvA (E5Q53_04375).
* Dihydrolipoylprotein => Lipoylprotein. Dihydrolipoylprotein + NAD+ <=> Lipoylprotein + NADH + H+ (R03815, EC 1.8.1.4). Catalysed by dihydrolipoyl dehydrogenase: lpdA (E5Q53_01155).
* L-2,4-Diaminobutanoate => 1,3-Diaminopropane. L-2,4-Diaminobutanoate <=> 1,3-Diaminopropane + CO2 (R07650, EC 4.1.1.86). Catalysed by L-2,4-diaminobutyrate decarboxylase: E5Q53_06925.
* L-Allothreonine => L-2-Amino-3-oxobutanoic acid. L-Allothreonine + NADP+ <=> L-2-Amino-3-oxobutanoic acid + NADPH + H+ (R10851, EC 1.1.1.381). Catalysed by 3-hydroxy acid dehydrogenase / malonic semialdehyde reductase: E5Q53_01605.
* L-Threonine => 2-Oxobutanoate. L-Threonine <=> 2-Oxobutanoate + Ammonia (R00996, EC 4.3.1.19). Catalysed by threonine dehydratase: ilvA.
* L-Serine => Phosphatidylserine. CDP-diacylglycerol + L-Serine <=> CMP + Phosphatidylserine (R01800, EC 2.7.8.8). Catalysed by CDP-diacylglycerol---serine O-phosphatidyltransferase: pssA (E5Q53_03825).
* L-Serine => L-Tryptophan. L-Serine + Indoleglycerol phosphate <=> L-Tryptophan + D-Glyceraldehyde 3-phosphate + H2O (R02722, EC 4.2.1.20). Catalysed by tryptophan synthase alpha chain: trpA (E5Q53_01595); tryptophan synthase beta chain: trpB (E5Q53_01600).
* D-Glycerate <=> Hydroxypyruvate. D-Glycerate + NAD+ <=> Hydroxypyruvate + NADH + H+ (R01388, EC 1.1.1.29). Catalysed by glycerate dehydrogenase: E5Q53_03735.
* 2-Phospho-D-glycerate <=> 3-Phospho-D-glycerate (R01518, EC 5.4.2.11). Catalysed by 2,3-bisphosphoglycerate-dependent phosphoglycerate mutase: E5Q53_02525.

The pathway described above: Glycine, serine and threonine metabolism - Haemophilus parahaemolyticus
KEGG pathway hpaa00260
Class: Metabolism > Amino acid metabolism

## Modules complete in this genome
* Serine biosynthesis, glycerate-3P => serine (M00020)
* Threonine biosynthesis, aspartate => homoserine => threonine (M00018)
